Naphthalene degradation - Citrobacter sedlakii
KEGG pathway csed00626
Organism: Citrobacter sedlakii (Prokaryotes > Bacteria > Enterobacteria > Citrobacter)
The steps and any description are KEGG's general ones. This genome's genes are matched to them by orthology.
Class: Metabolism > Xenobiotics biodegradation and metabolism

Reactions:
- 1-Hydroxymethylnaphthalene => 1-Naphthaldehyde. 1-Hydroxymethylnaphthalene + NAD+ <=> 1-Naphthaldehyde + NADH + H+ (R06917, EC 1.1.1.1). Catalysed by S-(hydroxymethyl)glutathione dehydrogenase / alcohol dehydrogenase: JY391_10820; acetaldehyde dehydrogenase / alcohol dehydrogenase: adhE (JY391_10180); alcohol dehydrogenase: yiaY (JY391_00735), fucO (JY391_21560).
- (2-Naphthyl)methanol => 2-Naphthaldehyde. (2-Naphthyl)methanol + NAD+ <=> 2-Naphthaldehyde + NADH + H+ (R06927, EC 1.1.1.1). Catalysed by S-(hydroxymethyl)glutathione dehydrogenase / alcohol dehydrogenase: JY391_10820; acetaldehyde dehydrogenase / alcohol dehydrogenase: adhE; alcohol dehydrogenase: yiaY, fucO.
